Gut microbiome atlas model msp_0887: Phenylalanine metabolism
Organism: unclassified Lachnospiraceae (metagenomic species pangenome msp_0887)
9 reactions.
The model file names no subsystems; reactions are grouped by the subsystem or pathway that their identifiers have in BiGG, VMH, KEGG or MetaCyc, so a group may be only a fragment of its pathway.

reaction | equation | compartment | EC | gene rule | PMID
acetaldehyde:NAD+ oxidoreductase (CoA-acetylating) | NAD + CoA + Acetaldehyde -> NADH + Acetyl-CoA + H+ | cytosol | 1.2.1.10 | - | -
L-Phenylalanine:2-oxoglutarate aminotransferase | 2-Oxoglutarate + L-Phenylalanine <-> L-Glutamate + Phenylpyruvate | cytosol | 2.6.1.1, 2.6.1.1, 2.6.1.9, 2.6.1.5, 2.6.1.57, 2.6.1.58, 2.6.1.9 | - | -
Phenyllactate:NAD+ oxidoreductase | NADH + H+ + Phenylpyruvate -> NAD + PLCT | cytosol | 1.1.1.222, 1.1.1.237 | - | -
Phenyllactate:NADP+ oxidoreductase | NADP + PLCT <-> NADPH + H+ + Phenylpyruvate | cytosol | 1.1.1.222, 1.1.1.237 | - | -
Succinyl-CoA:acetyl-CoA C-acyltransferase | CoA + 3-Oxoadipyl-CoA -> Acetyl-CoA + Succinyl-CoA | cytosol | 2.3.1.16, 2.3.1.174 | - | -
Phenylpropanoate:NAD+ delta2-oxidoreductase | NADH + H+ + (E)-Cinnamate -> NAD + Phenylpropanoate | cytosol | 1.3.1.31 | - | -
Phenylglyoxylate:NAD+ oxidoreductase | NAD + CoA + Benzoylformate -> NADH + CO2 + Benzoyl-CoA | cytosol | 1.2.1.58 | - | -
2-phenylacetamide amidohydrolase | H2O + H+ + 2-Phenylacetamide <-> NH3 + PACT | cytosol | 3.5.1.4 | - | -
(3S)-3-hydroxyacyl-CoA hydro-lyase | H2O + 5-Carboxy-2-pentenoyl-CoA -> (3S)-3-Hydroxyadipyl-CoA | cytosol | 4.2.1.17 | - | -